# Cell cycle organisation > mitosis and meiosis > chromatin condensation > condensin I complex > component CAP-D2A

Organism: Actinidia chinensis
Source: MapMan bin assignment (PLAZA 5.0)

Genes assigned to this bin (1):
- Actinidia38152

Identifier: 13.3.1.2.1
Parent bin: Cell cycle organisation > mitosis and meiosis > chromatin condensation > condensin I complex
